Organism: Loigolactobacillus bifermentans DSM 20003. Proteins placed by automatic annotation (unreviewed entries).

Member: D-alanine--[D-alanyl-carrier protein] ligase (EC 6.2.1.54). Genes: dltA (FC07_GL002471, A0A0R1GYS4)
  holo-[D-alanyl-carrier protein] + D-alanine + ATP = D-alanyl-[D-alanyl-carrier protein] + AMP + diphosphate [RHEA:55132]
Other members. Genes: FC07_GL002474 (A0A0R1GZ76), FC07_GL002472 (A0A0R1GZ78), dltC (FC07_GL002473, A0A0R1GZ90)

Pathway: lipoteichoic acid biosynthesis (cell wall biogenesis) in Loigolactobacillus bifermentans DSM 20003.
